MapMan bin: Amino acid metabolism > biosynthesis > serine family > non-photorespiratory serine
Species: Hordeum vulgare
Database: MapMan bin assignment (PLAZA 5.0)
Identifier: 4.1.4.1
Parent bin: Amino acid metabolism > biosynthesis > serine family
Child terms with annotated genes: Amino acid metabolism > biosynthesis > serine family > non-photorespiratory serine > phosphoglycerate dehydrogenase (3); Amino acid metabolism > biosynthesis > serine family > non-photorespiratory serine > phosphoserine aminotransferase (1); Amino acid metabolism > biosynthesis > serine family > non-photorespiratory serine > phosphoserine phosphatase (2)

Amino acid metabolism > biosynthesis > serine family > non-photorespiratory serine > phosphoglycerate dehydrogenase (3):
Horvu_MOREX_2H01G703300, Horvu_MOREX_1H01G355400, Horvu_MOREX_7H01G666000

Amino acid metabolism > biosynthesis > serine family > non-photorespiratory serine > phosphoserine aminotransferase (1):
- Horvu_MOREX_4H01G420400

Amino acid metabolism > biosynthesis > serine family > non-photorespiratory serine > phosphoserine phosphatase (2):
Horvu_MOREX_2H01G178500 Horvu_MOREX_7H01G193300
